Vancomycin resistance - Mycobacterium lacus
KEGG pathway mlj01502
Organism: Mycobacterium lacus (Prokaryotes > Bacteria > Actinomycetota > Mycobacterium)
The steps and any description are KEGG's general ones. This genome's genes are matched to them by orthology.
Only part of this genome's gene assignments is listed here.
Class: Human Diseases > Drug resistance: antimicrobial

Genes
  mraY (MLAC_21620): phospho-N-acetylmuramoyl-pentapeptide-transferase [K01000; EC 2.7.8.13]
  alr (MLAC_33730): alanine racemase [K01775; EC 5.1.1.1]
  ddl (MLAC_29140): D-alanine--D-alanine ligase [K01921; EC 6.3.2.4]
  murF (MLAC_21630): UDP-N-acetylmuramoyl-tripeptide--D-alanyl-D-alanine ligase [K01929; EC 6.3.2.10]
  murG (MLAC_21590): UDP-N-acetylglucosamine--N-acetylmuramyl-(pentapeptide) pyrophosphoryl-undecaprenol N-acetylglucosamine transferase [K02563; EC 2.4.1.227]
  lpqR (MLAC_01900): D-alanyl-D-alanine dipeptidase [K08641; EC 3.4.13.22]
